Lipoprotein biosynthesis (N-acyl transfer) in Agromyces albus

Class: Protein modification. Proteins placed by automatic annotation (unreviewed entries).

Member: apolipoprotein N-acyltransferase (EC 2.3.1.269). Genes: lnt (ESP51_09425, A0A4Q2L1K6)
  N-terminal S-1,2-diacyl-sn-glyceryl-L-cysteinyl-[lipoprotein] + a glycerophospholipid = N-acyl-S-1,2-diacyl-sn-glyceryl-L-cysteinyl-[lipoprotein] + a 2-acyl-sn-glycero-3-phospholipid + H(+) [RHEA:48228]
